Organism: Marchantia polymorpha
Source: MapMan bin assignment (PLAZA 5.0)

Genes assigned to this bin (1):
- Mapoly0056s0120

MapMan bin: Cell wall organisation > cellulose > cellulose synthase complex (CSC) > microtubule-dependent CSC insertion > regulatory protein (CMU)
Identifier: 21.1.1.4.3
Parent bin: Cell wall organisation > cellulose > cellulose synthase complex (CSC) > microtubule-dependent CSC insertion
